RNA degradation - Yersinia intermedia
KEGG pathway yin03018
Organism: Yersinia intermedia (Prokaryotes > Bacteria > Enterobacteria > Yersinia)
Projected from a reference pathway through KEGG orthologs, so not all of it need apply to this organism.
Class: Genetic Information Processing > Folding, sorting and degradation

The correct processing, quality control and turnover of cellular RNA molecules are critical to many aspects in the expression of genetic information. In eukaryotes, two major pathways of mRNA decay exist and both pathways are initiated by poly(A) shortening of the mRNA. In the 5' to 3' pathway, this is followed by decapping which then permits the 5' to 3' exonucleolytic degradation of transcripts. In the 3' to 5' pathway, the exosome, a large multisubunit complex, plays a key role. The exosome exists in archaeal cells, too. In bacteria, endoribonuclease E, a key enzyme involved in RNA decay and processing, organizes a protein complex called degradosome. RNase E or R interacts with the phosphate-dependent exoribonuclease polynucleotide phosphorylase, DEAD-box helicases, and additional factors in the RNA-degrading complex.

Genes
- rppH (CH53_2684): RNA pyrophosphohydrolase [K08311; EC 3.6.1.-]
- CH53_14: ribonuclease, Rne/Rng family domain protein [K08300; EC 3.1.26.12]
- CH53_1969: DEAD/DEAH box helicase family protein [K03732; EC 5.6.2.7]
- eno (CH53_949): phosphopyruvate hydratase [K01689; EC 4.2.1.11]
- pnp (CH53_1275): polyribonucleotide nucleotidyltransferase [K00962; EC 2.7.7.8]
- CH53_3203: hypothetical protein [K11927; EC 5.6.2.7]
- rnr (CH53_1331): ribonuclease R [K12573; EC 3.1.13.1]
- CH53_1273: DEAD/DEAH box helicase family protein [K05592; EC 5.6.2.7]
- recQ (CH53_2009): ATP-dependent DNA helicase RecQ [K03654; EC 5.6.2.4]
- rho (CH53_1971): transcription termination factor Rho [K03628]
- pfkA (CH53_1887): 6-phosphofructokinase [K00850; EC 2.7.1.11]
- dnaK (CH53_1077): chaperone protein DnaK [K04043]
- groL (CH53_1364): chaperonin GroL [K04077; EC 5.6.1.7]
- hfq (CH53_1338): RNA chaperone Hfq [K03666]
- ppk1 (CH53_592): polyphosphate kinase 1 [K00937; EC 2.7.4.1]
- pcnB (CH53_973): poly(A) polymerase family protein [K00970; EC 2.7.7.19]
